Biotin biosynthesis in Corynebacterium appendicis CIP 107643

Class: Cofactor biosynthesis. Proteins placed by automatic annotation (unreviewed entries).

Sub-pathway: biotin from 7,8-diaminononanoate
Step 2 of 2: biotin synthase (EC 2.8.1.6). Genes: bioB (SAMN05444817_101288, A0A1N7IQB4)
  (4R,5S)-dethiobiotin + (sulfur carrier)-SH + 2 reduced [2Fe-2S]-[ferredoxin] + 2 S-adenosyl-L-methionine = (sulfur carrier)-H + biotin + 2 5'-deoxyadenosine + 2 L-methionine + 2 oxidized [2Fe-2S]-[ferredoxin] [RHEA:22060]
